Protein lipoylation via endogenous pathway in Thermoanaerobaculum aquaticum

Class: Protein modification. Proteins placed by automatic annotation (unreviewed entries).

Sub-pathway: protein N(6)-(lipoyl)lysine from octanoyl-[acyl-carrier-protein]
Step 2 of 2: lipoyl synthase (EC 2.8.1.8). Genes: lipA (EG19_08120, A0A062XY64)
  [[Fe-S] cluster scaffold protein carrying a second [4Fe-4S](2+) cluster] + N(6)-octanoyl-L-lysyl-[protein] + 2 oxidized [2Fe-2S]-[ferredoxin] + 2 S-adenosyl-L-methionine + 4 H(+) = [[Fe-S] cluster scaffold protein] + N(6)-[(R)-dihydrolipoyl]-L-lysyl-[protein] + 4 Fe(3+) + 2 hydrogen sulfide + 2 5'-deoxyadenosine + 2 L-methionine + 2 reduced [2Fe-2S]-[ferredoxin] [RHEA:16585]
